Wybutosine-tRNA(Phe) biosynthesis in Acer yangbiense

Class: tRNA modification. Proteins placed by automatic annotation (unreviewed entries).

Member: tRNA 4-demethylwyosine synthase (AdoMet-dependent) (EC 4.1.3.44). Genes: EZV62_021408 (A0A5C7H687)
  N(1)-methylguanosine(37) in tRNA(Phe) + pyruvate + S-adenosyl-L-methionine = 4-demethylwyosine(37) in tRNA(Phe) + 5'-deoxyadenosine + L-methionine + CO2 + H2O [RHEA:36347]
Member: tRNA(Phe) (4-demethylwyosine(37)-C(7)) aminocarboxypropyltransferase (EC 2.5.1.114). Genes: EZV62_026324 (A0A5C7GR89)
  4-demethylwyosine(37) in tRNA(Phe) + S-adenosyl-L-methionine = 4-demethyl-7-[(3S)-3-amino-3-carboxypropyl]wyosine(37) in tRNA(Phe) + S-methyl-5'-thioadenosine + H(+) [RHEA:36355]
Member: tRNA(Phe) 7-[(3-amino-3-carboxypropyl)-4-demethylwyosine(37)-N(4)]-methyltransferase (EC 2.1.1.282); tRNA(Phe) (4-demethylwyosine(37)-C(7)) aminocarboxypropyltransferase (EC 2.5.1.114). Genes: EZV62_026320 (A0A5C7GS75)
  4-demethyl-7-[(3S)-3-amino-3-carboxypropyl]wyosine(37) in tRNA(Phe) + S-adenosyl-L-methionine = 7-[(3S)-3-amino-3-carboxypropyl]wyosine(37) in tRNA(Phe) + S-adenosyl-L-homocysteine + H(+) [RHEA:36635]
  4-demethylwyosine(37) in tRNA(Phe) + S-adenosyl-L-methionine = 4-demethyl-7-[(3S)-3-amino-3-carboxypropyl]wyosine(37) in tRNA(Phe) + S-methyl-5'-thioadenosine + H(+) [RHEA:36355]
